Organism: Homo sapiens
Category: Metabolite Pathway / Metabolic

## Description
7-[(1R,2R,5S)-5-hydroxy-2-[(1E,3S)-3-hydroxyoct-1-en-1-yl]-3-oxocyclopentyl]heptanoylcarnitine is an acylcarnitine. The general role of acylcarnitines is to transport acyl-groups, organic acids and fatty acids, from the cytoplasm into the mitochondria so that they can be broken down to produce energy. As part of this process, 7-[(1R,2R,5S)-5-hydroxy-2-[(1E,3S)-3-hydroxyoct-1-en-1-yl]-3-oxocyclopentyl]heptanoic acid is first transported into the cell via the long-chain fatty acid transport protein 1 (FATP1). Once inside the cell it undergoes a reaction to form an acyl-CoA derivative called 7-[(1R,2R,5S)-5-hydroxy-2-[(1E,3S)-3-hydroxyoct-1-en-1-yl]-3-oxocyclopentyl]heptanoyl-CoA. This reaction is facilitated by the long-chain fatty-acid CoA ligase 1 protein, which adds a CoA moiety to appropriate acyl groups. Many acyl-CoA groups will then further react with other zwitterionic compounds such as carnitine (to form acylcarnitines) and amino acids (to form acyl amides). The carnitine needed to form acylcarnitines inside the cell is transported into the cell by the organic cation/carnitine transporter 2. In forming an acylcarnitine derivative, 7-[(1R,2R,5S)-5-hydroxy-2-[(1E,3S)-3-hydroxyoct-1-en-1-yl]-3-oxocyclopentyl]heptanoyl-CoA reacts with L-carnitine to form 7-[(1R,2R,5S)-5-hydroxy-2-[(1E,3S)-3-hydroxyoct-1-en-1-yl]-3-oxocyclopentyl]heptanoylcarnitine. This reaction is catalyzed by carnitine O-palmitoyltransferase. This enzyme resides in the mitochondrial outer membrane. While this reaction takes place, the 7-[(1R,2R,5S)-5-hydroxy-2-[(1E,3S)-3-hydroxyoct-1-en-1-yl]-3-oxocyclopentyl]heptanoylcarnitine is moved into the mitochondrial intermembrane space. Following the reaction, the newly synthesized acylcarnitine is transported into the mitochondrial matrix by a mitochondrial carnitine/acylcarnitine carrier protein found in the mitochondrial inner membrane. Once in the matrix, 7-[(1R,2R,5S)-5-hydroxy-2-[(1E,3S)-3-hydroxyoct-1-en-1-yl]-3-oxocyclopentyl]heptanoylcarnitine can react with the carnitine O-palmitoyltransferase 2 enzyme found in the mitochondrial inner membrane to once again form 7-[(1R,2R,5S)-5-hydroxy-2-[(1E,3S)-3-hydroxyoct-1-en-1-yl]-3-oxocyclopentyl]heptanoyl-CoA and L-carnitine. 7-[(1R,2R,5S)-5-hydroxy-2-[(1E,3S)-3-hydroxyoct-1-en-1-yl]-3-oxocyclopentyl]heptanoyl-CoA then enters into the mitochondrial beta-oxidation pathway to form aceytl-CoA. Acetyl-CoA can go on to enter the TCA cycle, or it can react with L-carnitine to form L-acetylcarnitine in a reaction catalyzed by Carnitine O-acetyltransferase. This reaction can occur in both directions, and L-acetylcarnitine and CoA can react to form acetyl-CoA and L-carnitine in certain circumstances. Finally, acetyl-CoA in the cytosol can be catalyzed by acetyl-CoA carboxylase 1 to form malonyl-CoA, which inhibits the action of carnitine O-palmitoyltransferase 1, thereby preventing 7-[(1R,2R,5S)-5-hydroxy-2-[(1E,3S)-3-hydroxyoct-1-en-1-yl]-3-oxocyclopentyl]heptanoylcarnitine from forming and thereby preventing it from being transported into the mitochondria.

## Proteins
Carnitine O-palmitoyltransferase 1, liver isoform (CPT1A, P50416); Long-chain fatty acid transport protein 1 (SLC27A1, Q6PCB7); Mitochondrial carnitine/acylcarnitine carrier protein (SLC25A20, O43772); Long-chain-fatty-acid--CoA ligase 1 (ACSL1, P33121); Acetyl-CoA carboxylase 1 (ACACA, Q13085); Malonyl-CoA decarboxylase, mitochondrial (MLYCD, O95822); Carnitine O-palmitoyltransferase 2, mitochondrial (CPT2, P23786); Carnitine O-acetyltransferase (CRAT, P43155); Transporter

## Genes in the diagram
SLC22A5

## Compounds and other labels in the diagram
Acetyl-CoA; Adenosine monophosphate; Adenosine triphosphate; Biotin; Carbon dioxide; Coenzyme A; Fatty Acids; L-Acetylcarnitine; L-Carnitine; Magnesium; Malonyl-CoA; Manganese; Pyrophosphate

## Reactions among these elements
1. Malonyl-CoA => Acetyl-CoA + Carbon dioxide; catalysed by Malonyl-CoA decarboxylase, mitochondrial (MLYCD)
2. Acetyl-CoA + L-Carnitine <=> L-Acetylcarnitine + Coenzyme A; catalysed by Carnitine O-acetyltransferase (CRAT)
3. L-Acetylcarnitine + L-Carnitine => Acetyl-CoA + Coenzyme A; catalysed by Carnitine O-acetyltransferase (CRAT)
4. Acetyl-CoA => Malonyl-CoA; catalysed by Acetyl-CoA carboxylase 1 (ACACA)

## References
PMID 1607358, PMID 8584017, PMID 14702039, PMID 12189492, PMID 7892212

Pathway: Acylcarnitine 7-[(1R,2R,5S)-5-hydroxy-2-[(1E,3S)-3-hydroxyoct-1-en-1-yl]-3-oxocyclopentyl]heptanoylcarnitine (SMP0123552, PW125008)